# MicpuC2.EuGene.0000020693 targets (part 1 of 2)

Organism: Micromonas pusilla CCMP1545
Source: PlantRegMap
Method: promoter scan with the factor's binding motif, no further support

Genes with the motif in their promoter (1379):
MicpuC2.e_gw1.6.271.1, e_gw1.11.418.1, MicpuC2.estExt_fgenesh1_pg.C_130158, MicpuC2.EuGene.0000060296, fgenesh1_pm.1_#_513, MicpuC2.EuGene.0000060490, fgenesh1_kg.2_#_206_#_70270, e_gw1.17.2.1, MicpuC2.EuGene.0000040271, gm1.8390_g, e_gw1.14.11.1, MicpuC2.EuGene.0000150173, fgenesh1_pm.2_#_445, MicpuC2.fgenesh1_pg.C_scaffold_4000459, e_gw1.6.204.1, e_gw1.7.490.1, MicpuC2.estExt_Genewise1.C_20935, MicpuC2.estExt_fgenesh1_pg.C_120296, MicpuC2.fgenesh1_pg.C_scaffold_13000227, MicpuC2.PierreAnnot2.00073, estExt_Genewise1.C_16_t10090, MicpuC2.EuGene.0000190069, MicpuC2.EuGene.0000010656, estExt_fgenesh2_kg.C_2_t10125, MicpuC2.e_gw1.7.490.1,
MicpuC2.EuGene.0000010554, MicpuC2.estExt_fgenesh1_pg.C_20164, estExt_Genewise1.C_2_t30144, estExt_fgenesh2_kg.C_120016, MicpuC2.EuGene.0000140331, MicpuC2.EuGene.0000020621, MicpuC2.EuGene.0000060129, estExt_Genemark1.C_150115, estExt_fgenesh1_pm.C_2_t20075, MicpuC2.EuGene.0000010685, MicpuC2.estExt_Genewise1Plus.C_100032, MicpuC2.EuGene.0000060510, MicpuC2.fgenesh1_pg.C_scaffold_9000224, MicpuC2.EuGene.0000110182, fgenesh3_kg.2_#_42_#_isotig00588, MicpuC2.EuGene.0000020761, gw1.15.451.1, MicpuC2.gw1.8.349.1, fgenesh2_kg.18_#_35_#_4274888:1, MicpuC2.estExt_fgenesh1_pg.C_10170, MicpuC2.EuGene.0000020622, MicpuC2.EuGene.0000190003, gm1.7308_g, MicpuC2.gw1.5.176.1, MicpuC2.EuGene.0000060483,
estExt_fgenesh2_kg.C_2_t10324, MicpuC2.EuGene.0000030306, MicpuC2.estExt_fgenesh1_kg.C_20015, gm1.1429_g, MicpuC2.gw1.3.1037.1, MicpuC2.estExt_Genewise1.C_20577, MicpuC2.gw1.11.384.1, fgenesh1_pm.1_#_116, MicpuC2.estExt_Genewise1.C_70409, estExt_Genewise1Plus.C_3_t20042, MicpuC2.e_gw1.9.307.1, MicpuC2.gw1.4.357.1, MicpuC2.EuGene.0000040400, gm1.8807_g, MicpuC2.est_orfs.18_6745_4277156:654, MicpuC2.EuGene.0000080425, MicpuC2.estExt_fgenesh1_pg.C_50345, MicpuC2.MSI_est_orfs.2_3625_4273993:4, fgenesh1_pm.2_#_344, estExt_fgenesh1_pg.C_190001, fgenesh2_kg.18_#_12_#_4271941:3, MicpuC2.EuGene.0000020726, MicpuC2.est_orfs.12_7727_4272595:2, MicpuC2.estExt_Genewise1.C_80210, MicpuC2.EuGene.0000120388,
MicpuC2.EuGene.0000030781, MicpuC2.estExt_Genewise1.C_40210, MicpuC2.est_orfs.8_8214_4274823:1, estExt_Genewise1Plus.C_2_t20077, estExt_fgenesh1_pm.C_60064, estExt_fgenesh2_kg.C_2_t10278, gm1.2977_g, MicpuC2.EuGene.0000011070, MicpuC2.SAR_estExt_Genewise1Plus.C_20674, MicpuC2.EuGene.0000100274, MicpuC2.est_orfs.2_4190_4279553:1, MicpuC2.est_orfs.2_3160_4273655:2, fgenesh1_pm.2_#_54, MicpuC2.EuGene.0000020203, MicpuC2.est_orfs.2_3176_4271616:4, MicpuC2.EuGene.0000160098, MicpuC2.estExt_fgenesh1_kg.C_20068, MicpuC2.MAE_fgenesh1_pg.C_scaffold_10000141, gm1.2178_g, gw1.1.2159.1, MicpuC2.est_orfs.3_1462_4275616:1, MicpuC2.EuGene.0000070567, MicpuC2.EuGene.0000040051, MicpuC2.e_gw1.3.604.1, fgenesh2_kg.2_#_348_#_4277932:1,
MicpuC2.fgenesh1_pg.C_scaffold_16000159, MicpuC2.EuGene.0000150100, e_gw1.2.377.1, MicpuC2.EuGene.0000010143, MicpuC2.EuGene.0000190046, MicpuC2.EuGene.0000040300, MicpuC2.est_orfs.2_4150_4270546:1, fgenesh1_pm.2_#_12, e_gw1.3.1728.1, MicpuC2.fgenesh1_pg.C_scaffold_3000246, MicpuC2.EuGene.0000190098, MicpuC2.EuGene.0000090543, MicpuC2.EuGene.0000020620, e_gw1.9.1120.1, MicpuC2.EuGene.0000140045, gw1.4.1555.1, MicpuC2.est_orfs.2_3195_4273186:2, estExt_Genewise1Plus.C_2_t10486, MicpuC2.EuGene.0000010187, MicpuC2.EuGene.0000020548, MicpuC2.est_orfs.2_3235_4272509:1, fgenesh2_kg.2_#_381_#_4273800:2, e_gw1.1.48.1, MicpuC2.EuGene.0000050734, gm1.8128_g,
gm1.511_g, MicpuC2.PierreAnnot2.00025, MicpuC2.estExt_fgenesh1_kg.C_20027, MicpuC2.fgenesh1_pg.C_scaffold_9000342, MicpuC2.estExt_fgenesh1_pg.C_30237, gm1.1140_g, MicpuC2.EuGene.0000020352, MicpuC2.est_orfs.2_3162_4273655:3, fgenesh1_pm.2_#_544, MicpuC2.est_orfs.2_3920_4270453:1, estExt_fgenesh2_kg.C_2_t10149, gm1.358_g, gm1.459_g, MicpuC2.estExt_fgenesh1_pg.C_150179, MicpuC2.EuGene.0000190014, MicpuC2.EuGene.0000180238, fgenesh3_kg.2_#_275_#_isotig00258, MicpuC2.est_orfs.2_3923_4272367:1, estExt_fgenesh1_pg.C_40201, estExt_Genewise1Plus.C_16_t10478, MicpuC2.est_orfs.2_3983_4275051:5, MicpuC2.PR_0700000001, MicpuC2.estExt_fgenesh1_pg.C_50391, estExt_fgenesh2_kg.C_2_t10465, MicpuC2.gw1.1.460.1,
MicpuC2.e_gw1.3.824.1, fgenesh3_kg.2_#_215_#_isotig00625, MicpuC2.EuGene.0000170241, estExt_fgenesh2_kg.C_90060, MicpuC2.est_orfs.2_3136_4271886:1, MicpuC2.EuGene.0000120465, MicpuC2.estExt_fgenesh1_pg.C_70234, MicpuC2.EuGene.0000020343, estExt_Genewise1Plus.C_3_t20216, fgenesh2_kg.3_#_111_#_4274084:1, MicpuC2.EuGene.0000120506, MicpuC2.e_gw1.2.793.1, e_gw1.3.1358.1, MicpuC2.gw1.1.141.1, MicpuC2.EuGene.0000080609, estExt_fgenesh1_pm.C_2_t20072, MicpuC2.e_gw1.2.74.1, MicpuC2.est_orfs.11_8905_4273471:2, MicpuC2.fgenesh1_pg.C_scaffold_12000143, MicpuC2.e_gw1.2.1014.1, estExt_Genemark1.C_5_t10314, MicpuC2.ELI_e_gw1.2.34.1, MicpuC2.gw1.7.658.1, estExt_Genemark1.C_150114, MicpuC2.EuGene.0000020781,
e_gw1.2.1033.1, MicpuC2.est_orfs.3_1678_4279904:2, MicpuC2.EuGene.0000030913, e_gw1.6.125.1, MicpuC2.AZW_PierreAnnot2.00022, gm1.1037_g, MicpuC2.EuGene.0000060405, MicpuC2.EuGene.0000040604, MicpuC2.estExt_Genewise1Plus.C_20588, MicpuC2.fgenesh1_pg.C_scaffold_6000004, MicpuC2.e_gw1.4.577.1, fgenesh1_pg.13_#_157, e_gw1.12.411.1, MicpuC2.EuGene.0000190049, gm1.2377_g, estExt_fgenesh2_kg.C_140043, MicpuC2.EuGene.0000140341, MicpuC2.est_orfs.9_2144_4279807:2, gw1.3.686.1, MicpuC2.EuGene.0000020337, MicpuC2.EuGene.0000020822, MicpuC2.e_gw1.3.1198.1, gm1.5335_g, estExt_fgenesh2_kg.C_2_t10370, MicpuC2.MAE_estExt_Genewise1Plus.C_20872,
fgenesh1_pm.2_#_23, MicpuC2.estExt_fgenesh1_pg.C_10116, estExt_fgenesh1_pg.C_190011, gm1.3503_g, MicpuC2.gw1.2.491.1, e_gw1.14.454.1, MicpuC2.EuGene.0000030424, fgenesh1_pm.2_#_578, estExt_fgenesh1_pm.C_50309, MicpuC2.estExt_fgenesh1_kg.C_20022, gm1.4221_g, MicpuC2.est_orfs.2_3134_4271886:2, MicpuC2.EuGene.0000020330, fgenesh2_kg.2_#_147_#_4271891:1, estExt_fgenesh1_pm.C_60247, MicpuC2.EuGene.0000020473, MicpuC2.estExt_fgenesh1_pg.C_100015, estExt_fgenesh2_kg.C_10181, fgenesh2_kg.1_#_130_#_4274574:1, MicpuC2.EuGene.0000080476, MicpuC2.e_gw1.11.176.1, MicpuC2.POU_AZW_EuGene.0000020451, MicpuC2.estExt_Genewise1.C_130269, MicpuC2.estExt_fgenesh1_pg.C_90268, MicpuC2.EuGene.0000170060,
MicpuC2.est_orfs.2_3448_4269512:2, estExt_Genemark1.C_7_t10319, fgenesh3_kg.2_#_328_#_isotig00846, MicpuC2.EuGene.0000090456, MicpuC2.estExt_Genewise1Plus.C_20772, MicpuC2.estExt_fgenesh1_pg.C_10030, gm1.7117_g, MicpuC2.EuGene.0000100145, e_gw1.5.151.1, MicpuC2.EuGene.0000020704, estExt_fgenesh3_kg.C_30009, MicpuC2.PierreAnnot2.00021, MicpuC2.e_gw1.9.420.1, gm1.8607_g, estExt_Genewise1.C_2_t30060, MicpuC2.AZW_est_orfs.2_3594_4271498:2, estExt_Genewise1Plus.C_2_t20248, gm1.7281_g, MicpuC2.est_orfs.2_3335_4269407:3, gm1.2802_g, MicpuC2.estExt_fgenesh1_pm.C_20045, estExt_fgenesh3_kg.C_20179, MicpuC2.EuGene.0000130101, e_gw1.4.1069.1, MicpuC2.EuGene.0000140117,
fgenesh1_kg.5_#_77_#_12375, gm1.3847_g, gm1.5948_g, MicpuC2.PierreAnnot2.00128, MicpuC2.estExt_Genewise1Plus.C_170060, fgenesh1_pg.19_#_27, e_gw1.4.737.1, MicpuC2.est_orfs.2_4047_4269673:1, MicpuC2.fgenesh1_pm.C_scaffold_7000004, MicpuC2.estExt_fgenesh1_pm.C_20091, MicpuC2.EuGene.0000120490, MicpuC2.fgenesh1_pg.C_scaffold_6000243, estExt_fgenesh3_kg.C_20390, MicpuC2.EuGene.0000050575, MicpuC2.DRO_EuGene.0000040401, MicpuC2.fgenesh1_pg.C_scaffold_1000348, MicpuC2.fgenesh1_pg.C_scaffold_6000029, estExt_fgenesh2_kg.C_2_t10229, MicpuC2.EuGene.0000050042, fgenesh1_pg.5_#_5, MicpuC2.EuGene.0000010125, MicpuC2.EuGene.0000080291, MicpuC2.EuGene.0000010914, MicpuC2.estExt_fgenesh1_pm.C_20055, MicpuC2.AZW_EuGene.0000020617,
MicpuC2.estExt_Genewise1.C_50066, MicpuC2.e_gw1.4.788.1, MicpuC2.fgenesh1_pg.C_scaffold_13000152, estExt_fgenesh1_pg.C_20175, MicpuC2.EuGene.0000020809, fgenesh1_kg.2_#_146_#_70714, fgenesh1_pm.8_#_125, MicpuC2.EuGene.0000030076, estExt_Genewise1Plus.C_2_t30285, MicpuC2.est_orfs.2_4147_4275462:12, MicpuC2.e_gw1.16.79.1, MicpuC2.AZW_EuGene.1300010032, gw1.3.130.1, gm1.7662_g, MicpuC2.estExt_Genewise1Plus.C_10230, e_gw1.1.927.1, MicpuC2.estExt_fgenesh1_pg.C_90121, MicpuC2.EuGene.0000050255, MicpuC2.AZW_PierreAnnot2.00105, MicpuC2.fgenesh1_pg.C_scaffold_16000128, gm1.7538_g, MicpuC2.EuGene.0000100026, MicpuC2.estExt_Genewise1Plus.C_20960, MicpuC2.PierreAnnot2.00101, MicpuC2.EuGene.0000160197,
gm1.3025_g, MicpuC2.EuGene.0000030951, estExt_fgenesh1_pg.C_30313, fgenesh1_pm.5_#_222, MicpuC2.est_orfs.18_6800_4273703:1, MicpuC2.EuGene.0000020706, MicpuC2.fgenesh1_pg.C_scaffold_2000087, estExt_fgenesh3_kg.C_80016, MicpuC2.est_orfs.10_2101_4275489:1, estExt_fgenesh2_kg.C_2_t10257, estExt_Genewise1Plus.C_2_t10312, MicpuC2.est_orfs.16_5405_4276647:1, fgenesh1_pm.2_#_385, MicpuC2.EuGene.0000150344, e_gw1.8.953.1, MicpuC2.estExt_fgenesh1_pg.C_100195, gm1.6695_g, MicpuC2.estExt_Genewise1Plus.C_80585, MicpuC2.EuGene.0000010467, MicpuC2.AZW_PierreAnnot2.00058, MicpuC2.est_orfs.2_3944_4274660:1, estExt_fgenesh2_kg.C_2_t10039, MicpuC2.EuGene.0000190020, estExt_fgenesh2_kg.C_2_t10109, MicpuC2.PierreAnnot2.00086,
MicpuC2.EuGene.0000120148, estExt_Genewise1.C_2_t10121, MicpuC2.EuGene.0000070114, gm1.2867_g, estExt_Genewise1Plus.C_4_t20055, MicpuC2.est_orfs.8_7900_4274676:1, estExt_Genewise1Plus.C_7_t10357, MicpuC2.estExt_fgenesh1_pm.C_20064, MicpuC2.EuGene.0000020483, MicpuC2.EuGene.0000070117, MicpuC2.EuGene.0000190134, estExt_Genewise1Plus.C_170064, MicpuC2.EuGene.0000010367, MicpuC2.estExt_fgenesh1_pg.C_10048, MicpuC2.EuGene.0000020003, MicpuC2.estExt_Genewise1Plus.C_140219, e_gw1.21.61.1, e_gw1.9.822.1, estExt_Genewise1Plus.C_9_t20145, MicpuC2.AZW_EuGene.0000020770, MicpuC2.e_gw1.5.25.1, fgenesh1_pm.9_#_246, MicpuC2.EuGene.0000020814, MicpuC2.AZW_est_orfs.2_4057_4271427:2, MicpuC2.fgenesh1_pg.C_scaffold_1000351,
MicpuC2.fgenesh1_pg.C_scaffold_10000072, MicpuC2.est_orfs.2_3215_4278652:2, gm1.9279_g, MicpuC2.e_gw1.11.13.1, MicpuC2.est_orfs.2_4111_4274514:1, gm1.5544_g, MicpuC2.est_orfs.6_8676_4275758:2, fgenesh2_kg.8_#_100_#_4277567:1, MicpuC2.EuGene.0000130036, MicpuC2.EuGene.0000140175, MicpuC2.EuGene.0000040782, estExt_Genewise1Plus.C_7_t10318, MicpuC2.EuGene.0000020597, MicpuC2.EuGene.0000160202, MicpuC2.EuGene.0000020511, MicpuC2.AZW_EuGene.0000020403, gm1.5338_g, MicpuC2.est_orfs.2_3709_4271776:1, fgenesh2_kg.2_#_526_#_4275128:3, MicpuC2.estExt_fgenesh1_pm.C_170020, estExt_fgenesh1_pg.C_20360, MicpuC2.EuGene.0000090181, fgenesh1_pg.10_#_3, MicpuC2.EuGene.0000030792, MicpuC2.PierreAnnot2.00126,
e_gw1.9.18.1, MicpuC2.EuGene.0000020636, MicpuC2.estExt_Genewise1.C_160078, MicpuC2.est_orfs.19_5107_4279186:1, estExt_Genemark1.C_3_t20217, MicpuC2.estExt_fgenesh1_pg.C_170068, MicpuC2.PierreAnnot2.00029, MicpuC2.est_orfs.8_7921_4269678:1, gm1.2990_g, MicpuC2.estExt_fgenesh1_pg.C_70273, fgenesh1_pm.1_#_496, fgenesh2_kg.6_#_67_#_4273891:2, estExt_Genewise1.C_9_t10131, MicpuC2.e_gw1.13.374.1, estExt_fgenesh1_pg.C_110145, fgenesh1_pm.16_#_172, MicpuC2.estExt_fgenesh1_pg.C_20142, fgenesh1_pg.2_#_341, fgenesh1_pm.13_#_67, MicpuC2.EuGene.0000100248, MicpuC2.fgenesh1_pg.C_scaffold_1000298, MicpuC2.estExt_Genewise1.C_20837, MicpuC2.gw1.2.791.1, estExt_Genewise1.C_2_t30343, fgenesh1_kg.11_#_55_#_13212,
MicpuC2.estExt_Genewise1Plus.C_20439, estExt_Genemark1.C_110163, MicpuC2.EuGene.0000020542, MicpuC2.e_gw1.16.358.1, estExt_Genewise1.C_15_t10340, estExt_fgenesh1_kg.C_40135, gm1.1252_g, MicpuC2.EuGene.0000190064, fgenesh3_kg.19_#_26_#_isotig00933, MicpuC2.e_gw1.2.906.1, MicpuC2.fgenesh1_kg.C_scaffold_2000034, e_gw1.12.834.1, estExt_Genewise1.C_2_t30136, MicpuC2.EuGene.0000030514, MicpuC2.est_orfs.2_3725_4272166:1, fgenesh1_pm.2_#_379, MicpuC2.EuGene.0000020410, MicpuC2.EuGene.0000020867, MicpuC2.estExt_Genewise1Plus.C_20870, MicpuC2.EuGene.0000160040, MicpuC2.EuGene.0000070377, MicpuC2.EuGene.0000030693, MicpuC2.EuGene.0000020793, MicpuC2.EuGene.0000020712, fgenesh2_kg.2_#_244_#_4271572:2,
MicpuC2.EuGene.0000020347, MicpuC2.fgenesh1_pg.C_scaffold_6000191, MicpuC2.fgenesh1_pg.C_scaffold_7000066, gw1.3.1224.1, MicpuC2.EuGene.0000020769, MicpuC2.est_orfs.3_1629_4275317:2, MicpuC2.EuGene.0000011116, MicpuC2.EuGene.0000020728, MicpuC2.e_gw1.2.173.1, gm1.1062_g, MicpuC2.EuGene.0000050009, MicpuC2.e_gw1.2.94.1, MicpuC2.EuGene.0000130313, MicpuC2.EuGene.0000070587, MicpuC2.estExt_Genewise1.C_10212, MicpuC2.EuGene.0000180200, MicpuC2.EuGene.0000040773, MicpuC2.EuGene.0000080306, estExt_fgenesh1_pg.C_40024, MicpuC2.est_orfs.2_3449_4279604:2, gw1.10.122.1, gm1.7954_g, fgenesh1_pm.2_#_308, gm1.2869_g, e_gw1.2.158.1,
MicpuC2.gw1.12.247.1, fgenesh2_kg.19_#_14_#_4271184:3, MicpuC2.fgenesh1_pg.C_scaffold_9000254, fgenesh2_kg.3_#_169_#_4273651:1, MicpuC2.EuGene.0000010730, e_gw1.4.833.1, MicpuC2.EuGene.0000020375, MicpuC2.EuGene.0000020737, MicpuC2.EuGene.0000190055, MicpuC2.est_orfs.11_9107_4269932:2, MicpuC2.EuGene.0000120232, MicpuC2.gw1.19.40.1, estExt_Genewise1Plus.C_2_t30350, estExt_Genemark1.C_140052, fgenesh1_pg.5_#_22, MicpuC2.estExt_Genewise1.C_20032, MicpuC2.estExt_fgenesh1_pg.C_150037, MicpuC2.EuGene.0000180058, fgenesh2_kg.2_#_92_#_4269557:1, MicpuC2.EuGene.0000100374, gm1.5012_g, gm1.1300_g, MicpuC2.EuGene.0000040649, estExt_Genewise1Plus.C_5_t10087, MicpuC2.EuGene.0000020705,
MicpuC2.est_orfs.2_3097_4272135:1, fgenesh1_pg.2_#_326, fgenesh2_kg.16_#_62_#_4275285:1, MicpuC2.e_gw1.2.680.1, MicpuC2.EuGene.0000020752, MicpuC2.EuGene.0000020362, MicpuC2.EuGene.0000190110, gm1.8289_g, MicpuC2.EuGene.0000010282, MicpuC2.estExt_fgenesh1_pg.C_10273, estExt_Genewise1Plus.C_7_t10428, MicpuC2.estExt_Genewise1Plus.C_150024, MicpuC2.gw1.5.790.1, MicpuC2.estExt_fgenesh1_pg.C_170145, MicpuC2.EuGene.0000040545, estExt_fgenesh2_kg.C_2_t10207, fgenesh1_pg.2_#_277, MicpuC2.estExt_Genewise1.C_20411, MicpuC2.fgenesh1_pg.C_scaffold_2000104, MicpuC2.est_orfs.8_7876_4272725:2, MicpuC2.EuGene.0000190087, MicpuC2.EuGene.0000020537, MicpuC2.EuGene.0000010801, fgenesh2_kg.2_#_441_#_4273363:4, MicpuC2.EuGene.0000050101,
MicpuC2.EuGene.0000020813, estExt_fgenesh1_pm.C_100075, MicpuC2.EuGene.0000050453, MicpuC2.EuGene.0000160156, MicpuC2.estExt_fgenesh1_kg.C_130001, MicpuC2.est_orfs.4_6013_4275780:1, MicpuC2.EuGene.0000010266, e_gw1.9.143.1, MicpuC2.estExt_Genewise1Plus.C_150010, MicpuC2.EuGene.0000110393, gm1.135_g, MicpuC2.EuGene.0000130224, MicpuC2.estExt_fgenesh1_pg.C_110079, MicpuC2.estExt_fgenesh1_pg.C_50087, MicpuC2.est_orfs.2_3781_4279285:2, MicpuC2.fgenesh1_pm.C_scaffold_3000140, MicpuC2.EuGene.0000020275, gm1.7948_g, gm1.5667_g, MicpuC2.fgenesh1_pg.C_scaffold_17000137, fgenesh1_pg.13_#_40, estExt_fgenesh3_kg.C_20339, estExt_fgenesh3_kg.C_20010, MicpuC2.EuGene.0000190018, MicpuC2.fgenesh1_pg.C_scaffold_3000054,
MicpuC2.gw1.12.493.1, MicpuC2.e_gw1.2.413.1, MicpuC2.estExt_fgenesh1_pm.C_90079, e_gw1.4.1287.1, MicpuC2.AZW_PierreAnnot2.00005, estExt_fgenesh1_pg.C_120048, fgenesh1_pg.11_#_30, MicpuC2.estExt_Genewise1Plus.C_20809, fgenesh1_pm.7_#_238, gm1.7326_g, MicpuC2.est_orfs.17_5472_4276211:4, MicpuC2.AZW_EuGene.0000020198, fgenesh1_pm.6_#_230, estExt_fgenesh2_kg.C_2_t10031, MicpuC2.EuGene.0000100199, gm1.6076_g, MicpuC2.AZW_EuGene.0000020810, MicpuC2.estExt_fgenesh1_pg.C_40277, MicpuC2.EuGene.0000190141, MicpuC2.EuGene.0000020624, MicpuC2.fgenesh1_pg.C_scaffold_13000086, estExt_Genewise1.C_2_t20135, estExt_fgenesh2_kg.C_40053, estExt_Genewise1Plus.C_12_t20121, estExt_Genewise1.C_6_t10367,
MicpuC2.fgenesh1_pg.C_scaffold_3000540, estExt_fgenesh1_pm.C_90099, gm1.1281_g, estExt_Genewise1.C_4_t10432, gw1.4.1400.1, MicpuC2.estExt_Genewise1.C_160327, estExt_fgenesh3_kg.C_50052, estExt_fgenesh2_kg.C_2_t20053, gm1.1182_g, MicpuC2.EuGene.0000030060, MicpuC2.EuGene.0000160235, MicpuC2.EuGene.0000040264, MicpuC2.est_orfs.2_3694_4278584:1, MicpuC2.est_orfs.2_3410_4269718:1, gw1.1.879.1, MicpuC2.EuGene.0000160314, fgenesh1_pm.4_#_85, gm1.4920_g, estExt_Genewise1.C_1_t30342, estExt_fgenesh1_pg.C_20172, MicpuC2.fgenesh1_pm.C_scaffold_5000053, MicpuC2.AZW_EuGene.0000110131, gw1.3.1307.1, e_gw1.2.442.1, MicpuC2.EuGene.0000130395,
gm1.5662_g, estExt_Genewise1Plus.C_9_t20200, MicpuC2.EuGene.0000020714, MicpuC2.EuGene.0000050436, fgenesh2_kg.2_#_225_#_4269858:1, estExt_Genewise1Plus.C_8_t10135, MicpuC2.EuGene.0000020077, MicpuC2.EuGene.0000030606, MicpuC2.estExt_Genewise1Plus.C_20725, e_gw1.1.1139.1, MicpuC2.SAR_EuGene.0000050735, MicpuC2.EuGene.0000020603, MicpuC2.EuGene.0000020735, MicpuC2.estExt_Genewise1Plus.C_80207, MicpuC2.EuGene.0000010043, MicpuC2.gw1.4.348.1, estExt_fgenesh3_kg.C_20089, e_gw1.9.573.1, estExt_fgenesh1_pm.C_2_t10220, MicpuC2.e_gw1.1.120.1, estExt_fgenesh2_kg.C_190012, MicpuC2.estExt_Genewise1Plus.C_90644, estExt_fgenesh3_kg.C_20218, MicpuC2.fgenesh1_pm.C_scaffold_3000134, MicpuC2.AZW_estExt_Genewise1Plus.C_20852,
MicpuC2.AZW_PierreAnnot2.00106, MicpuC2.EuGene.0000020685, MicpuC2.EuGene.0000070340, MicpuC2.EuGene.0000010729, estExt_Genemark1.C_6_t10192, estExt_fgenesh3_kg.C_190001, MicpuC2.gw1.1.1342.1, MicpuC2.estExt_Genewise1.C_120207, e_gw1.6.379.1, MicpuC2.EuGene.0000150097, MicpuC2.estExt_fgenesh1_pg.C_20009, e_gw1.3.1812.1, estExt_Genemark1.C_1_t10333, MicpuC2.fgenesh1_pg.C_scaffold_2000042, gm1.2075_g, estExt_fgenesh1_pg.C_20317, MicpuC2.estExt_fgenesh1_pg.C_40152, MicpuC2.estExt_fgenesh1_pg.C_60364, fgenesh3_kg.2_#_308_#_isotig01190, gm1.247_g, estExt_fgenesh1_pm.C_60167, MicpuC2.EuGene.0000170179, MicpuC2.fgenesh1_pg.C_scaffold_11000205, fgenesh1_pm.2_#_490, MicpuC2.EuGene.0000040092,
MicpuC2.PR_0700000003, gw1.10.360.1, MicpuC2.EuGene.0000060355, MicpuC2.estExt_fgenesh1_pg.C_130087, MicpuC2.EuGene.0000020190, MicpuC2.estExt_fgenesh1_kg.C_20030, MicpuC2.fgenesh1_pg.C_scaffold_5000256, MicpuC2.EuGene.0000190057, MicpuC2.EuGene.0000020074, MicpuC2.estExt_Genewise1.C_20847, e_gw1.1.541.1, MicpuC2.estExt_fgenesh1_pg.C_10212, estExt_fgenesh1_pm.C_2_t10271, MicpuC2.gw1.3.352.1, MicpuC2.estExt_fgenesh1_pg.C_30537, e_gw1.2.359.1, estExt_Genewise1Plus.C_11_t10100, MicpuC2.estExt_fgenesh1_kg.C_20047, MicpuC2.fgenesh1_pm.C_scaffold_2000017, fgenesh2_kg.4_#_55_#_4274667:3, MicpuC2.est_orfs.19_5034_4271117:1, MicpuC2.est_orfs.8_8246_4272147:2, MicpuC2.fgenesh1_pg.C_scaffold_3000534, MicpuC2.est_orfs.12_7442_4277924:2, MicpuC2.estExt_Genewise1.C_20551,
estExt_fgenesh1_pm.C_100027, MicpuC2.EuGene.0000030443, fgenesh1_pm.2_#_319, MicpuC2.EuGene.0000010515, MicpuC2.EuGene.0000190113, MicpuC2.EuGene.0000040344, MicpuC2.est_orfs.6_8387_4274881:2, estExt_fgenesh1_kg.C_20236, estExt_Genemark1.C_160089, gm1.2347_g, estExt_fgenesh1_kg.C_30166, gm1.1038_g, e_gw1.5.1403.1, MicpuC2.EuGene.0000020019, MicpuC2.EuGene.0000020239, estExt_fgenesh2_kg.C_190061, MicpuC2.EuGene.0000110435, gm1.6651_g, MicpuC2.e_gw1.10.70.1, MicpuC2.EuGene.0000190083, MicpuC2.EuGene.0000020619, fgenesh1_pm.2_#_167, estExt_Genewise1Plus.C_4_t10246, MicpuC2.EuGene.0000010606, MicpuC2.EuGene.0000020816,
e_gw1.7.900.1, MicpuC2.EuGene.0000160363, estExt_fgenesh2_kg.C_2_t10328, gm1.5672_g, MicpuC2.estExt_fgenesh1_pg.C_90100, MicpuC2.EuGene.0000060099, MicpuC2.fgenesh1_pg.C_scaffold_2000080, fgenesh2_kg.2_#_309_#_4275240:2, MicpuC2.EuGene.0000010555, MicpuC2.EuGene.0000020497, MicpuC2.fgenesh1_pg.C_scaffold_6000240, e_gw1.10.19.1, MicpuC2.EuGene.0000010803, MicpuC2.EuGene.0000110117, gm1.5887_g, MicpuC2.estExt_fgenesh1_pg.C_10302, gm1.4538_g, MicpuC2.EuGene.0000050790, fgenesh1_pm.2_#_264, MicpuC2.estExt_fgenesh1_pg.C_30108, MicpuC2.EuGene.0000020464, e_gw1.4.275.1, MicpuC2.fgenesh1_pg.C_scaffold_2000132, estExt_fgenesh2_kg.C_190015, gm1.328_g
